DTTP biosynthesis in Plectosphaerella cucumerina

Class: Pyrimidine metabolism. Proteins placed by automatic annotation (unreviewed entries).

Member: thymidylate synthase (EC 2.1.1.45). Genes: B0T11DRAFT_331177 (A0A8K0T947)
  dUMP + (6R)-5,10-methylene-5,6,7,8-tetrahydrofolate = 7,8-dihydrofolate + dTMP [RHEA:12104]
